Pathway: Nicotinate and nicotinamide metabolism - Parus major (Great Tit)
KEGG pathway pmaj00760
Organism: Parus major (Great Tit) (Eukaryotes > Animals > Birds > Passeriformes)
The steps and any description are KEGG's general ones. This genome's genes are matched to them by orthology.
Class: Metabolism > Metabolism of cofactors and vitamins

## Reactions
  Nicotinate D-ribonucleotide <=> Deamino-NAD+. ATP + Nicotinate D-ribonucleotide <=> Diphosphate + Deamino-NAD+ (R03005, EC 2.7.7.1, 2.7.7.18). Catalysed by nicotinamide mononucleotide adenylyltransferase: NMNAT2 (107207933), NMNAT3 (107208862), NMNAT1 (107213661).
  Deamino-NAD+ => NAD+. ATP + Deamino-NAD+ + L-Glutamine + H2O <=> AMP + Diphosphate + NAD+ + L-Glutamate (R00257, EC 6.3.5.1). Catalysed by NAD+ synthase (glutamine-hydrolysing): NADSYN1 (107206270).
  Nicotinate D-ribonucleotide <=> Nicotinate. Nicotinate D-ribonucleotide + Diphosphate + ADP + Orthophosphate <=> Nicotinate + 5-Phospho-alpha-D-ribose 1-diphosphate + ATP + H2O + H+ (R01724, EC 6.3.4.21). Catalysed by nicotinate phosphoribosyltransferase: NAPRT (107200508).
  Nicotinate D-ribonucleotide => Nicotinate D-ribonucleoside. Nicotinate D-ribonucleotide + H2O <=> Nicotinate D-ribonucleoside + Orthophosphate (R03346, EC 3.1.3.5). Catalysed by 5'-nucleotidase: 107202235, 107206435, NT5C2 (107206831), NT5M (107211407), NT5C (107212487), 107213931, NT5C1A (107214087); 5'-nucleotidase: NT5E (107201804).
  Nicotinate D-ribonucleoside <=> Nicotinate. Nicotinate D-ribonucleoside + Orthophosphate <=> Nicotinate + alpha-D-Ribose 1-phosphate + H+ (R02295, EC 2.4.2.1). Catalysed by purine-nucleoside phosphorylase: PNP (107209648).
  Nicotinate D-ribonucleoside => Nicotinate D-ribonucleotide. Nicotinate D-ribonucleotide + ADP <=> Nicotinate D-ribonucleoside + ATP (R03347, EC 2.7.1.173). Catalysed by nicotinamide/nicotinate riboside kinase: 107209456, NMRK2 (107215488), NMRK1 (107216047).
  Deamino-NAD+ => Nicotinate D-ribonucleotide. Deamino-NAD+ + H2O <=> AMP + Nicotinate D-ribonucleotide (R03004, EC 3.6.1.22, 3.6.1.9). Catalysed by ectonucleotide pyrophosphatase/phosphodiesterase family member 1/3: ENPP1 (107201745), ENPP3 (107201746); NAD+ diphosphatase: NUDT12 (107198437), NUDT13 (107206731).
  NAD+ => Nicotinamide. NAD+ + H2O <=> Nicotinamide + ADP-ribose (R00102, EC 3.2.2.6). Catalysed by ADP-ribosyl cyclase 1: 107203546; ADP-ribosyl cyclase 2: 107203272; NAD(+) hydrolase SARM1: SARM1 (107212764).
  1-Methylnicotinamide => N1-Methyl-4-pyridone-5-carboxamide. 1-Methylnicotinamide + Oxygen + H2O <=> N1-Methyl-4-pyridone-5-carboxamide + Hydrogen peroxide + H+ (R04085, EC 1.2.3.1). Catalysed by aldehyde oxidase: AOX1 (107207425).
  1-Methylnicotinamide => N1-Methyl-2-pyridone-5-carboxamide. 1-Methylnicotinamide + Oxygen + H2O <=> N1-Methyl-2-pyridone-5-carboxamide + Hydrogen peroxide + H+ (R08408, EC 1.2.3.1). Catalysed by aldehyde oxidase: AOX1.
  NAD+ => Nicotinamide D-ribonucleotide. NAD+ + H2O <=> AMP + Nicotinamide D-ribonucleotide (R00103, EC 3.6.1.22, 3.6.1.9). Catalysed by ectonucleotide pyrophosphatase/phosphodiesterase family member 1/3: ENPP1, ENPP3; NAD+ diphosphatase: NUDT12, NUDT13.
  Nicotinamide D-ribonucleotide <=> NAD+. ATP + Nicotinamide D-ribonucleotide <=> Diphosphate + NAD+ (R00137, EC 2.7.7.1, 2.7.7.18). Catalysed by nicotinamide mononucleotide adenylyltransferase: NMNAT2, NMNAT3, NMNAT1.
  NAD+ => NADP+. ATP + NAD+ <=> ADP + NADP+ (R00104, EC 2.7.1.23). Catalysed by NAD+ kinase: NADK2 (107198212), NADK (107213649).
  NADP+ => Nicotinamide. NADP+ + Nicotinate <=> Nicotinamide + Nicotinic acid adenine dinucleotide phosphate (R00119, EC 2.4.99.20). Catalysed by ADP-ribosyl cyclase 1: 107203546; ADP-ribosyl cyclase 2: 107203272.
  NAD+ => Nicotinamide. NAD+ + Histone N6-acetyl-L-lysine + H2O <=> Nicotinamide + Histone-L-lysine + O-Acetyl-ADP-ribose + H+ (R10633, EC 2.3.1.286). Catalysed by NAD-dependent protein deacetylase sirtuin 1: SIRT1 (107206664); NAD-dependent protein deacetylase sirtuin 2: SIRT2 (107199375); NAD-dependent protein deacetylase sirtuin 3: SIRT3 (107205276); NAD-dependent protein deacetylase/lipoamidase sirtuin 4: SIRT4 (107211601); NAD-dependent protein deacetylase sirtuin 5: SIRT5 (107199842); NAD-dependent protein deacetylase sirtuin 6: SIRT6 (107215472); NAD-dependent protein deacetylase sirtuin 7: SIRT7 (107212419).
  NAD+ => Nicotinamide. NAD+ + Protein N6-acetyl-L-lysine + H2O <=> Nicotinamide + Protein lysine + O-Acetyl-ADP-ribose + H+ (R10634, EC 2.3.1.286). Catalysed by NAD-dependent protein deacetylase sirtuin 1: SIRT1; NAD-dependent protein deacetylase sirtuin 2: SIRT2; NAD-dependent protein deacetylase sirtuin 3: SIRT3; NAD-dependent protein deacetylase/lipoamidase sirtuin 4: SIRT4; NAD-dependent protein deacetylase sirtuin 5: SIRT5; NAD-dependent protein deacetylase sirtuin 6: SIRT6; NAD-dependent protein deacetylase sirtuin 7: SIRT7.
  NAD+ <=> NADP+. NADPH + NAD+ + H+ <=> NADP+ + NADH + H+ (R13176, EC 7.1.1.1). Catalysed by proton-translocating NAD(P)+ transhydrogenase: NNT (107216167).
  Nicotinamide D-ribonucleotide <=> Nicotinamide. Nicotinamide D-ribonucleotide + Diphosphate <=> Nicotinamide + 5-Phospho-alpha-D-ribose 1-diphosphate (R01271, EC 2.4.2.12). Catalysed by nicotinamide phosphoribosyltransferase: NAMPT (107204752).
  Nicotinamide D-ribonucleotide => Nicotinamide-beta-riboside. Nicotinamide D-ribonucleotide + H2O <=> Nicotinamide-beta-riboside + Orthophosphate (R02323, EC 3.1.3.5). Catalysed by 5'-nucleotidase: 107202235, 107206435, NT5C2, NT5M, NT5C, 107213931, NT5C1A; 5'-nucleotidase: NT5E.
  Nicotinamide-beta-riboside <=> Nicotinamide. Nicotinamide-beta-riboside + Orthophosphate <=> Nicotinamide + alpha-D-Ribose 1-phosphate (R02294, EC 2.4.2.1). Catalysed by purine-nucleoside phosphorylase: PNP.
  Nicotinamide-beta-riboside => Nicotinamide D-ribonucleotide. ATP + Nicotinamide-beta-riboside <=> ADP + Nicotinamide D-ribonucleotide (R02324, EC 2.7.1.22). Catalysed by nicotinamide/nicotinate riboside kinase: 107209456, NMRK2, NMRK1.
